Organism: Geodermatophilus obscurus. Proteins placed by automatic annotation (unreviewed entries).

Sub-pathway: L-histidine from 5-phospho-alpha-D-ribose 1-diphosphate
Step 1 of 9: ATP phosphoribosyltransferase (EC 2.4.2.17). Genes: hisG (SAMN05660359_04116, A0A1I5HY66)
  1-(5-phospho-beta-D-ribosyl)-ATP + diphosphate = 5-phospho-alpha-D-ribose 1-diphosphate + ATP [RHEA:18473]
Step 2 of 9: phosphoribosyl-ATP diphosphatase (EC 3.6.1.31). Genes: SAMN05660359_04117 (A0A1I5HZ63)
  1-(5-phospho-beta-D-ribosyl)-ATP + H2O = 1-(5-phospho-beta-D-ribosyl)-5'-AMP + diphosphate + H(+) [RHEA:22828]
Step 3 of 9: phosphoribosyl-AMP cyclohydrolase (EC 3.5.4.19); phosphoribosyl-ATP diphosphatase (EC 3.6.1.31). Genes: hisI (SAMN05660359_04243, A0A1I5I220)
  1-(5-phospho-beta-D-ribosyl)-5'-AMP + H2O = 1-(5-phospho-beta-D-ribosyl)-5-[(5-phospho-beta-D-ribosylamino)methylideneamino]imidazole-4-carboxamide [RHEA:20049]
  1-(5-phospho-beta-D-ribosyl)-ATP + H2O = 1-(5-phospho-beta-D-ribosyl)-5'-AMP + diphosphate + H(+) [RHEA:22828]
Step 4 of 9: 1-(5-phosphoribosyl)-5-[(5-phosphoribosylamino)methylideneamino]imidazole-4-carboxamide isomerase (EC 5.3.1.16). Genes: hisA (SAMN05660359_04253, A0A1I5I1L8)
  1-(5-phospho-beta-D-ribosyl)-5-[(5-phospho-beta-D-ribosylamino)methylideneamino]imidazole-4-carboxamide = 5-[(5-phospho-1-deoxy-D-ribulos-1-ylimino)methylamino]-1-(5-phospho-beta-D-ribosyl)imidazole-4-carboxamide [RHEA:15469]
Step 5 of 9: imidazole glycerol-phosphate synthase (EC 4.3.2.10). Genes: hisF (SAMN05660359_04251, A0A1I5I1T3)
  5-[(5-phospho-1-deoxy-D-ribulos-1-ylimino)methylamino]-1-(5-phospho-beta-D-ribosyl)imidazole-4-carboxamide + L-glutamine = D-erythro-1-(imidazol-4-yl)glycerol 3-phosphate + 5-amino-1-(5-phospho-beta-D-ribosyl)imidazole-4-carboxamide + L-glutamate + H(+) [RHEA:24793]
Step 5 of 9: imidazole glycerol-phosphate synthase (EC 4.3.2.10); glutaminase (EC 3.5.1.2). Genes: hisH (SAMN05660359_04260, A0A1I5I1Y7)
  5-[(5-phospho-1-deoxy-D-ribulos-1-ylimino)methylamino]-1-(5-phospho-beta-D-ribosyl)imidazole-4-carboxamide + L-glutamine = D-erythro-1-(imidazol-4-yl)glycerol 3-phosphate + 5-amino-1-(5-phospho-beta-D-ribosyl)imidazole-4-carboxamide + L-glutamate + H(+) [RHEA:24793]
  L-glutamine + H2O = L-glutamate + NH4(+) [RHEA:15889]
Step 6 of 9: imidazoleglycerol-phosphate dehydratase (EC 4.2.1.19). Genes: hisB (SAMN05660359_04263, A0A1I5I282)
  D-erythro-1-(imidazol-4-yl)glycerol 3-phosphate = 3-(imidazol-4-yl)-2-oxopropyl phosphate + H2O [RHEA:11040]
Step 7 of 9: histidinol-phosphate transaminase (EC 2.6.1.9). Genes: hisC (SAMN05660359_04264, A0A1I5I242)
  L-histidinol phosphate + 2-oxoglutarate = 3-(imidazol-4-yl)-2-oxopropyl phosphate + L-glutamate [RHEA:23744]
Step 8 of 9: histidinol-phosphatase (EC 3.1.3.15). Genes: SAMN05660359_03137 (A0A1I5GV01), SAMN05660359_04283 (A0A1I5I4Z6)
  L-histidinol phosphate + H2O = L-histidinol + phosphate [RHEA:14465]
Step 9 of 9: histidinol dehydrogenase (EC 1.1.1.23). Genes: hisD (SAMN05660359_04265, A0A1I5I244)
  L-histidinol + 2 NAD(+) + H2O = L-histidine + 2 NADH + 3 H(+) [RHEA:20641]

Pathway: L-histidine biosynthesis (amino-acid biosynthesis) in Geodermatophilus obscurus.
